# Methane metabolism - Staphylococcus massiliensis WGS1515
KEGG pathway smls00680
Organism: Staphylococcus massiliensis WGS1515
Projected from a reference pathway through KEGG orthologs, so not all of it need apply to this organism.
Only part of this genome's gene assignments is listed here.
Class: Metabolism > Energy metabolism

Methane is metabolized principally by methanotrophs and methanogens in the global carbon cycle. Methanotrophs consume methane as the only source of carbon, while methanogens produce methane as a metabolic byproduct. Methylotrophs, which are microorganisms that can obtain energy for growth by oxidizing one-carbon compounds, such as methanol and methane, are situated between methanotrophs and methanogens. Methanogens can obtain energy for growth by converting a limited number of substrates to methane under anaerobic conditions. Three types of methanogenic pathways are known: CO2 to methane, methanol to methane, and acetate to methane. Methanogens use 2-mercaptoethanesulfonate (CoM; coenzyme M) as the terminal methyl carrier in methanogenesis and have four enzymes for CoM biosynthesis. Coenzyme B-Coenzyme M heterodisulfide reductase (Hdr), requiring for the final reaction steps of methanogenic pathway, is divided into two types: cytoplasmic HdrABC in most methanogens and membrane-bound HdrED in Methanosarcina species. In methanotrophs and methyltrophs methane is oxidized to form formaldehyde, which is at the diverging point for further oxidation to CO2 for energy source and assimilation for biosynthesis. There are three pathways that convert formaldehyde to C2 or C3 compounds: serine pathway, ribulose monophosphate pathway, and xylulose monophosphate pathway. The first two pathways are found in prokaryotes and the third is found in yeast. As a special case of methylotrophs, various amines can be used as carbon sources in trimethylamine metabolism.

## Reactions
- D-Fructose 6-phosphate => D-Fructose 1,6-bisphosphate. ATP + D-Fructose 6-phosphate <=> ADP + D-Fructose 1,6-bisphosphate (R00756, EC 2.7.1.11). Catalysed by 6-phosphofructokinase 1: pfkA (ACF3N8_07085).
